Organism: Lotus japonicus
Source: MapMan bin assignment (MapMan store resource 543)

Genes assigned to this bin (4):
lotjagi1g1v0546100, lotjagi2g1v0273500, lotjagi5g1v0335200_lc, lotjagi6g1v0117700

MapMan bin: Lipid metabolism > glycerolipid metabolism > diacylglycerol biosynthesis > phosphatidate phosphatase (LPP-alpha)
Identifier: 5.2.2.1
Parent bin: Lipid metabolism > glycerolipid metabolism > diacylglycerol biosynthesis
